MapMan bin: Photosynthesis > photophosphorylation > photosystem II > LHC-II complex > component LHCb6
Species: Eragrostis curvula
Database: MapMan bin assignment (PLAZA 5.0)
Identifier: 1.1.1.1.4
Parent bin: Photosynthesis > photophosphorylation > photosystem II > LHC-II complex

Genes assigned to this bin (2):
- EJB05_37675
- EJB05_56476
